Purine and Pyrimidine Biosynthesis in Amycolatopsis sacchari DSM 44468
Subsystem of EMBL GEMs Amycolatopsis sacchari DSM 44468, a genome-scale metabolic model of Amycolatopsis sacchari DSM 44468. It holds 22 reactions and 27 genes.
The model file names no subsystems; reactions are grouped by the subsystem or pathway that their identifiers have in BiGG, VMH, KEGG or MetaCyc, so a group may be only a fragment of its pathway.

1. Adenylosuccinate synthase, EC 6.3.4.4
   L-Aspartate + GTP + IMP => N6-(1,2-Dicarboxyethyl)-AMP + GDP + 2 H+ + Phosphate  (cytosol)
   Genes: WP_091507897.1

2. Adenylsuccinate lyase, EC 4.3.2.2
   N6-(1,2-Dicarboxyethyl)-AMP <=> AMP + Fumarate  (cytosol)
   Genes: WP_091507851.1 or WP_091510778.1

3. Adenylosuccinate lyase, EC 4.3.2.2
   (S)-2-[5-Amino-1-(5-phospho-D-ribosyl)imidazole-4-carboxamido]succinate <=> 5-Amino-1-(5-Phospho-D-ribosyl)imidazole-4-carboxamide + Fumarate  (cytosol)
   Genes: WP_091507851.1 or WP_091510778.1

4. Phosphoribosylaminoimidazolecarboxamide formyltransferase, EC 2.1.2.3
   10-Formyltetrahydrofolate + 5-Amino-1-(5-Phospho-D-ribosyl)imidazole-4-carboxamide <=> 5-Formamido-1-(5-phospho-D-ribosyl)imidazole-4-carboxamide + 5,6,7,8-Tetrahydrofolate  (cytosol)
   Genes: WP_091504939.1

5. IMP cyclohydrolase, EC 3.5.4.10
   H2O + IMP <=> 5-Formamido-1-(5-phospho-D-ribosyl)imidazole-4-carboxamide  (cytosol)
   Genes: WP_091504939.1

6. Phosphoribosylglycinamide formyltransferase, EC 2.1.2.2
   10-Formyltetrahydrofolate + N1-(5-Phospho-D-ribosyl)glycinamide <=> N2-Formyl-N1-(5-phospho-D-ribosyl)glycinamide + H+ + 5,6,7,8-Tetrahydrofolate  (cytosol)
   Genes: WP_091504940.1

7. Phosphoribosylformylglycinamidine synthase, EC 6.3.5.3
   ATP + N2-Formyl-N1-(5-phospho-D-ribosyl)glycinamide + L-Glutamine + H2O => ADP + 2-(Formamido)-N1-(5-phospho-D-ribosyl)acetamidine + L-Glutamate + H+ + Phosphate  (cytosol)
   Genes: WP_091506279.1 and WP_091517267.1

8. Phosphoribosylaminoimidazole synthase, EC 6.3.3.1
   ATP + 2-(Formamido)-N1-(5-phospho-D-ribosyl)acetamidine => ADP + 5-amino-1-(5-phospho-D-ribosyl)imidazole + 2 H+ + Phosphate  (cytosol)
   Genes: WP_091506305.1

9. Aspartate carbamoyltransferase, EC 2.1.3.2
   L-Aspartate + Carbamoyl phosphate => N-Carbamoyl-L-aspartate + H+ + Phosphate  (cytosol)
   Genes: WP_091507589.1

10. Dihydroorotase, EC 3.5.2.3
   (S)-Dihydroorotate + H2O <=> N-Carbamoyl-L-aspartate + H+  (cytosol)
   Genes: WP_091507255.1 or WP_091507586.1

11. CTP synthase (glutamine), EC 6.3.4.2
   ATP + L-Glutamine + H2O + UTP => ADP + CTP + L-Glutamate + 2 H+ + Phosphate  (cytosol)
   Genes: WP_091512105.1

12. Dihydoorotic acid dehydrogenase (quinone8)
   (S)-Dihydroorotate + Ubiquinone-8 => Orotate + Ubiquinol-8  (cytosol)
   Genes: WP_091516480.1

13. Orotate phosphoribosyltransferase, EC 2.4.2.10
   Orotidine 5'-phosphate + Diphosphate <=> Orotate + 5-Phospho-alpha-D-ribose 1-diphosphate  (cytosol)
   Genes: WP_091508399.1

14. Glutamine phosphoribosyldiphosphate amidotransferase, EC 2.4.2.14
   L-Glutamine + H2O + 5-Phospho-alpha-D-ribose 1-diphosphate => L-Glutamate + Diphosphate + 5-Phospho-beta-D-ribosylamine  (cytosol)
   Genes: WP_091506302.1 or WP_091516139.1

15. Phosphoribosylglycinamide synthase, EC 6.3.4.13
   ATP + Glycine + 5-Phospho-beta-D-ribosylamine <=> ADP + N1-(5-Phospho-D-ribosyl)glycinamide + H+ + Phosphate  (cytosol)
   Genes: WP_091507886.1

16. Dihydroorotic acid (menaquinone-8)
   (S)-Dihydroorotate + Menaquinone 8 => Menaquinol 8 + Orotate  (cytosol)
   Genes: WP_091516480.1

17. Dihydoorotic acid dehydrogenase  irreversible, EC 1.3.99.11
   (S)-Dihydroorotate + O2 => Hydrogen peroxide + Orotate  (cytosol)
   Genes: WP_091516480.1

18. IMP dehydrogenase, EC 1.1.1.205
   H2O + IMP + NAD+ => H+ + NADH + Xanthosine 5'-phosphate  (cytosol)
   Genes: WP_091504154.1 or WP_091512249.1 or WP_091512878.1 or (WP_091504961.1 and WP_091504962.1 and WP_091513608.1)

19. GMP synthase, EC 6.3.5.2
   ATP + Ammonium + Xanthosine 5'-phosphate => AMP + GMP + 2 H+ + Diphosphate  (cytosol)
   Genes: WP_091508881.1

20. GMP synthase, EC 6.3.5.2
   ATP + L-Glutamine + H2O + Xanthosine 5'-phosphate => AMP + L-Glutamate + GMP + 2 H+ + Diphosphate  (cytosol)
   Genes: WP_091504956.1 or WP_091508881.1

21. Orotidine-5'-phosphate decarboxylase, EC 4.1.1.23
   H+ + Orotidine 5'-phosphate => CO2 + UMP  (cytosol)
   Genes: WP_091507819.1

22. Phosphoribosylaminoimidazolesuccinocarboxamide synthase, EC 6.3.2.6
   5-amino-1-(5-phospho-D-ribosyl)imidazole-4-carboxylate + L-Aspartate + ATP => (S)-2-[5-Amino-1-(5-phospho-D-ribosyl)imidazole-4-carboxamido]succinate + ADP + H+ + Phosphate  (cytosol)
   Genes: WP_091517130.1